Protein translocation > nucleus > nucleocytoplasmic transport > nuclear pore complex (NPC) > inner ring > scaffold nucleoporin (NUP205)
Panicum hallii, MapMan bin assignment (PLAZA 5.0)

Identifier: 23.5.1.1.2.1
Parent bin: Protein translocation > nucleus > nucleocytoplasmic transport > nuclear pore complex (NPC) > inner ring

Genes assigned to this bin (1):
- Pahal.1G079100
